L-proline biosynthesis I

Organism: Trifolium pratense
Source: RedcloverCyc enzyme list, placed on PMN pathways by enzyme name (computationally predicted pathway/genome database)

Identifier: PROSYN-PWY
Pathway class: L-proline Biosynthesis
Linked pathways: L-glutamate -> L-glutamate Biosynthesis
Evidence in the reference record: experimental

Steps:
1. L-glutamate + ATP => γ-L-glutamyl 5-phosphate + ADP (EC 2.7.2.11; GLUTKIN-RXN)
   enzyme: glutamate 5-kinase, encoded by TP57577_TGAC_V2_GENE27326, TP57577_TGAC_V2_GENE17887, TP57577_TGAC_V2_GENE10324
2. γ-L-glutamyl 5-phosphate + NADPH + H+ => L-glutamate 5-semialdehyde + phosphate + NADP+ (EC 1.2.1.41; GLUTSEMIALDEHYDROG-RXN)
   enzyme: glutamate-5-semialdehyde dehydrogenase, encoded by TP57577_TGAC_V2_GENE27326, TP57577_TGAC_V2_GENE17887, TP57577_TGAC_V2_GENE10324
3. L-glutamate 5-semialdehyde <=> H+ + H2O + (S)-1-pyrroline-5-carboxylate (SPONTPRO-RXN; spontaneous)
4. (S)-1-pyrroline-5-carboxylate + NAD(P)H + 2 H+ => L-proline + NAD(P)+ (EC 1.5.1.2; PYRROLINECARBREDUCT-RXN)
   enzyme: pyrroline-5-carboxylate reductase, encoded by TP57577_TGAC_V2_GENE9312

Genes (4): TP57577_TGAC_V2_GENE27326, TP57577_TGAC_V2_GENE17887, TP57577_TGAC_V2_GENE10324, TP57577_TGAC_V2_GENE9312
